L-methionine biosynthesis via salvage pathway in Helicobacter muridarum

Class: Amino-acid biosynthesis. Proteins placed by automatic annotation (unreviewed entries).

Other members. Genes: mtnN (NCTC12714_01476, A0A099U1Y1)
